Organism: Gellertiella hungarica. Proteins placed by automatic annotation (unreviewed entries).

Sub-pathway: 2-amino-4-hydroxy-6-hydroxymethyl-7,8-dihydropteridine diphosphate from 7,8-dihydroneopterin triphosphate
Step 3 of 4: dihydroneopterin aldolase (EC 4.1.2.25). Genes: GGR23_001790 (A0A7W6J4H1)
  7,8-dihydroneopterin = 6-hydroxymethyl-7,8-dihydropterin + glycolaldehyde [RHEA:10540]

Sub-pathway: 7,8-dihydrofolate from 2-amino-4-hydroxy-6-hydroxymethyl-7,8-dihydropteridine diphosphate and 4-aminobenzoate
Step 1 of 2: dihydropteroate synthase (EC 2.5.1.15). Genes: GGR23_001789 (A0A7W6J4H0)
  (7,8-dihydropterin-6-yl)methyl diphosphate + 4-aminobenzoate = 7,8-dihydropteroate + diphosphate [RHEA:19949]
Step 2 of 2: tetrahydrofolate synthase (EC 6.3.2.17); dihydrofolate synthase (EC 6.3.2.12). Genes: GGR23_004103 (A0A7W6JAK1)
  (6S)-5,6,7,8-tetrahydrofolyl-(gamma-L-Glu)(n) + L-glutamate + ATP = (6S)-5,6,7,8-tetrahydrofolyl-(gamma-L-Glu)(n+1) + ADP + phosphate + H(+) [RHEA:10580]
  7,8-dihydropteroate + L-glutamate + ATP = 7,8-dihydrofolate + ADP + phosphate + H(+) [RHEA:23584]
  10-formyltetrahydrofolyl-(gamma-L-Glu)(n) + L-glutamate + ATP = 10-formyltetrahydrofolyl-(gamma-L-Glu)(n+1) + ADP + phosphate + H(+) [RHEA:51904]
  (6R)-5,10-methylenetetrahydrofolyl-(gamma-L-Glu)(n) + L-glutamate + ATP = (6R)-5,10-methylenetetrahydrofolyl-(gamma-L-Glu)(n+1) + ADP + phosphate + H(+) [RHEA:51912]

Sub-pathway: 5,6,7,8-tetrahydrofolate from 7,8-dihydrofolate
Step 1 of 1: dihydrofolate reductase (EC 1.5.1.3). Genes: GGR23_000754 (A0A7W6NJC2)
  (6S)-5,6,7,8-tetrahydrofolate + NADP(+) = 7,8-dihydrofolate + NADPH + H(+) [RHEA:15009]

Not placed at a step:
Other members. Genes: GGR23_001791 (A0A7W6J4D9)

Pathway: tetrahydrofolate biosynthesis (cofactor biosynthesis) in Gellertiella hungarica.
